# LOC105170257 targets

Organism: Sesamum indicum
Source: PlantRegMap
Method: promoter motif matches that lie in conserved elements or pass the FunTFBS conservation filter

Targets with a functional binding site (FunTFBS) (185):
LOC105158379, LOC105171762, LOC105176190, LOC105164688, LOC105171576, LOC105162687, LOC105160025, LOC105158190, LOC105166395, LOC105162039, LOC105159418, LOC105167104, LOC105161871, LOC105176778, LOC105178382, LOC105169892, LOC105173785, TRNAR-CCU, LOC105171652, LOC105163271, LOC105160572, LOC105169954, LOC105158378, LOC105171161, LOC105179632,
LOC105165343, LOC105159323, LOC105166109, LOC105163589, LOC105171669, LOC105178627, LOC105160386, LOC105170810, LOC105167850, LOC105157086, LOC105160744, LOC105168331, LOC105173767, LOC105171199, LOC105162568, LOC105177794, LOC105166937, LOC105173576, LOC105159481, LOC105169227, LOC105173065, LOC105173978, LOC105178392, LOC105161077, LOC105157071,
LOC105176616, LOC105158060, LOC105171034, LOC105159762, LOC105162823, LOC105169896, LOC105158923, LOC105167217, LOC105173886, LOC105170236, LOC105163333, LOC105171188, LOC105163370, LOC105161936, LOC105165262, LOC105177435, LOC105157861, LOC105158788, LOC105172647, LOC105160562, LOC105157732, LOC105167024, LOC105158787, LOC105157922, LOC105175144,
LOC105161794, LOC105157605, LOC105162901, LOC105168205, LOC105173693, LOC105179032, LOC105155936, LOC105157858, LOC105171149, LOC105158598, LOC105158491, LOC105173316, LOC105163605, LOC105168521, LOC105178200, LOC105155660, LOC105156186, LOC105160499, LOC105165049, LOC105166278, LOC105172590, LOC105169385, LOC105155995, LOC105166066, LOC105172130,
LOC105176474, LOC105174352, LOC105179364, LOC105157218, LOC105175178, LOC105172108, LOC105156779, LOC105176744, LOC105157360, LOC105157926, LOC105158554, LOC105163704, LOC105167531, LOC105171715, LOC105166396, LOC105167198, LOC105170478, LOC105170251, LOC105163384, LOC105162806, LOC105159935, LOC105166783, LOC105165135, LOC105167977, LOC105161699,
LOC105168613, LOC105158775, LOC105167181, LOC105162833, LOC105172401, LOC105157660, LOC105162275, LOC105155533, LOC105174711, LOC105158875, LOC105162460, LOC105162018, LOC105171327, LOC105180037, LOC105166924, LOC105178486, LOC105157440, LOC105161000, LOC105155904, LOC105160088, LOC105178415, LOC105177653, LOC105167040, LOC105170076, LOC105159998,
LOC105156565, LOC105155712, LOC105168627, LOC105161880, LOC105178086, LOC105156642, LOC105158643, LOC105179556, LOC105157341, LOC105178339, LOC105164255, LOC105160050, LOC105163478, LOC105160866, LOC105157625, LOC105165977, LOC105166496, LOC105155720, LOC105164813, LOC105155578, LOC105177337, LOC105157804, LOC105158476, LOC105166652, LOC105160057,
LOC105173391, LOC105165267, LOC105166159, LOC105157205, LOC105164563, LOC105166807, LOC105176568, LOC105167751, LOC105156020, LOC105178351

Targets with a motif in a conserved element (504):
LOC105155178, LOC105155372, LOC105155386, LOC105155429, LOC105155456, LOC105155530, LOC105155627, LOC105155668, LOC105155791, LOC105155796, LOC105155805, LOC105155821, LOC105155935, LOC105155989, LOC105156194, LOC105156248, LOC105156285, LOC105156319, LOC105156328, LOC105156330, LOC105156368, LOC105156376, LOC105156418, LOC105156437, LOC105156637,
LOC105156658, LOC105156670, LOC105156722, LOC105156729, LOC105156773, LOC105156780, LOC105156801, LOC105156836, LOC105156863, LOC105156880, LOC105156961, LOC105157019, LOC105157123, LOC105157149, LOC105157155, LOC105157183, LOC105157208, LOC105157315, LOC105157364, LOC105157395, LOC105157400, LOC105157441, LOC105157565, LOC105157571, LOC105157619,
LOC105157700, LOC105157701, LOC105157749, LOC105157777, LOC105157832, LOC105157834, LOC105157837, LOC105157848, LOC105157856, LOC105157896, LOC105157941, LOC105158030, LOC105158187, LOC105158260, LOC105158316, LOC105158340, LOC105158345, LOC105158384, LOC105158418, LOC105158424, LOC105158457, LOC105158477, LOC105158529, LOC105158531, LOC105158629,
LOC105158926, LOC105158961, LOC105159003, LOC105159020, LOC105159052, LOC105159086, LOC105159151, LOC105159214, LOC105159259, LOC105159491, LOC105159529, LOC105159629, LOC105159656, LOC105159798, LOC105159864, LOC105159949, LOC105160054, LOC105160140, LOC105160194, LOC105160202, LOC105160204, LOC105160318, LOC105160328, LOC105160409, LOC105160423,
LOC105160424, LOC105160490, LOC105160492, LOC105160563, LOC105160687, LOC105160688, LOC105160690, LOC105160706, LOC105160769, LOC105160770, LOC105160787, LOC105160809, LOC105160812, LOC105160836, LOC105160899, LOC105160903, LOC105160904, LOC105160906, LOC105160964, LOC105160973, LOC105160982, LOC105161037, LOC105161062, LOC105161084, LOC105161122,
LOC105161195, LOC105161291, LOC105161312, LOC105161315, LOC105161319, LOC105161321, LOC105161366, LOC105161410, LOC105161485, LOC105161493, LOC105161579, LOC105161652, LOC105161711, LOC105161761, LOC105161797, LOC105161847, LOC105161854, LOC105161867, LOC105161869, LOC105161888, LOC105161907, LOC105161916, LOC105161917, LOC105161946, LOC105161997,
LOC105162010, LOC105162011, LOC105162398, LOC105162428, LOC105162461, LOC105162472, LOC105162482, LOC105162484, LOC105162514, LOC105162551, LOC105162561, LOC105162580, LOC105162599, LOC105162608, LOC105162675, LOC105162713, LOC105162763, LOC105162782, LOC105162903, LOC105162904, LOC105162971, LOC105162997, LOC105163039, LOC105163053, LOC105163113,
LOC105163228, LOC105163272, LOC105163281, LOC105163290, LOC105163353, LOC105163360, LOC105163362, LOC105163408, LOC105163411, LOC105163563, LOC105163586, LOC105163587, LOC105163626, LOC105163667, LOC105163686, LOC105163687, LOC105163751, LOC105163789, LOC105163808, LOC105163855, LOC105163914, LOC105164235, LOC105164249, LOC105164252, LOC105164277,
LOC105164290, LOC105164422, LOC105164468, LOC105164643, LOC105164824, LOC105164825, LOC105164911, LOC105164947, LOC105165065, LOC105165085, LOC105165091, LOC105165134, LOC105165151, LOC105165180, LOC105165310, LOC105165339, LOC105165400, LOC105165478, LOC105165594, LOC105165634, LOC105165739, LOC105165772, LOC105165843, LOC105165853, LOC105165863,
LOC105165879, LOC105165888, LOC105165932, LOC105165987, LOC105166056, LOC105166148, LOC105166232, LOC105166235, LOC105166240, LOC105166429, LOC105166495, LOC105166508, LOC105166511, LOC105166583, LOC105166602, LOC105166640, LOC105166645, LOC105166648, LOC105166697, LOC105166771, LOC105166835, LOC105166907, LOC105166929, LOC105166936, LOC105166997,
LOC105167016, LOC105167038, LOC105167114, LOC105167205, LOC105167267, LOC105167347, LOC105167376, LOC105167436, LOC105167450, LOC105167526, LOC105167542, LOC105167573, LOC105167577, LOC105167578, LOC105167593, LOC105167603, LOC105167612, LOC105167617, LOC105167626, LOC105167640, LOC105167731, LOC105167745, LOC105167800, LOC105167822, LOC105167854,
LOC105168097, LOC105168112, LOC105168156, LOC105168197, LOC105168213, LOC105168215, LOC105168256, LOC105168327, LOC105168328, LOC105168360, LOC105168376, LOC105168378, LOC105168604, LOC105168812, LOC105168815, LOC105168970, LOC105169024, LOC105169137, LOC105169214, LOC105169221, LOC105169244, LOC105169341, LOC105169396, LOC105169424, LOC105169425,
LOC105169490, LOC105169504, LOC105169540, LOC105169769, LOC105169790, LOC105169887, LOC105169981, LOC105170142, LOC105170144, LOC105170240, LOC105170299, LOC105170306, LOC105170315, LOC105170327, LOC105170477, LOC105170517, LOC105170618, LOC105170626, LOC105170715, LOC105170804, LOC105170805, LOC105170877, LOC105170890, LOC105170892, LOC105170939,
LOC105170997, LOC105170998, LOC105171017, LOC105171056, LOC105171063, LOC105171153, LOC105171166, LOC105171171, LOC105171310, LOC105171314, LOC105171319, LOC105171385, LOC105171423, LOC105171480, LOC105171616, LOC105171651, LOC105171721, LOC105171759, LOC105171789, LOC105171828, LOC105171852, LOC105171875, LOC105172105, LOC105172223, LOC105172274,
LOC105172444, LOC105172543, LOC105172550, LOC105172602, LOC105172671, LOC105172706, LOC105172741, LOC105172840, LOC105172891, LOC105173024, LOC105173049, LOC105173128, LOC105173280, LOC105173282, LOC105173298, LOC105173375, LOC105173411, LOC105173461, LOC105173463, LOC105173513, LOC105173675, LOC105173680, LOC105173685, LOC105173821, LOC105173848,
LOC105173984, LOC105174159, LOC105174164, LOC105174245, LOC105174247, LOC105174271, LOC105174272, LOC105174307, LOC105174409, LOC105174442, LOC105174506, LOC105174645, LOC105174665, LOC105174816, LOC105174817, LOC105174876, LOC105174960, LOC105174989, LOC105175001, LOC105175065, LOC105175147, LOC105175152, LOC105175170, LOC105175332, LOC105175343,
LOC105175344, LOC105175411, LOC105175447, LOC105175510, LOC105175705, LOC105175817, LOC105175818, LOC105175902, LOC105175948, LOC105176000, LOC105176009, LOC105176088, LOC105176099, LOC105176163, LOC105176188, LOC105176271, LOC105176275, LOC105176295, LOC105176310, LOC105176321, LOC105176322, LOC105176328, LOC105176398, LOC105176458, LOC105176506,
LOC105176586, LOC105176597, LOC105176721, LOC105176743, LOC105176792, LOC105176933, LOC105176940, LOC105176960, LOC105177057, LOC105177091, LOC105177342, LOC105177366, LOC105177391, LOC105177504, LOC105177522, LOC105177633, LOC105177674, LOC105177817, LOC105177947, LOC105178056, LOC105178081, LOC105178258, LOC105178373, LOC105178555, LOC105178559,
LOC105178599, LOC105178689, LOC105178725, LOC105178779, LOC105178784, LOC105178813, LOC105178835, LOC105178841, LOC105178851, LOC105178864, LOC105178901, LOC105178926, LOC105178994, LOC105179042, LOC105179084, LOC105179098, LOC105179209, LOC105179248, LOC105179272, LOC105179313, LOC105179346, LOC105179453, LOC105179555, LOC105179643, LOC105179693,
LOC105179701, LOC105179743, LOC105179747, LOC105179765, LOC105179774, LOC105179902, LOC105179952, LOC105180005, LOC105180055, LOC105180068, LOC105180202, LOC105180251, tRNA-Arg, tRNA-fM, TRNAC-GCA, TRNAF-GAA, TRNAI-AAU, TRNAK-UUU, TRNAL-CAA, TRNAL-UAG, TRNAM-CAU, TRNAQ-CUG, TRNAQ-UUG, TRNAR-ACG, TRNAS-AGA,
TRNAS-CGA, TRNAT-AGU, TRNAT-UGU, TRNAV-CAC

Product: ethylene-responsive transcription factor ERN1 pseudogene
